Glycolysis / Gluconeogenesis in Chlorella ohadii
Subsystem of Chlorella Ohadii GEM (fayazsoleymani/c_ohadii_GEM), a genome-scale metabolic model of Chlorella ohadii. It holds 19 reactions and 30 genes.
The model file names no subsystems; reactions are grouped by the subsystem or pathway that their identifiers have in BiGG, VMH, KEGG or MetaCyc, so a group may be only a fragment of its pathway.

1. pyruvate:thiamin diphosphate acetaldehydetransferase (decarboxylating) (arm_RXN-12583)
   thiamine diphosphate [cytoplasm] + H+ [cytoplasm] + pyruvate [cytoplasm] -> pmet_RXN-12583 [0]
   Genes: (KAI7835873.1 and KAI7836675.1 and KAI7837666.1 and KAI7837667.1 and KAI7839908.1 and KAI7844557.1 and KAI7846180.1) or KAI7841502.1 or KAI7842955.1 or KAI7842956.1 or KAI7842957.1

2. 2-(alpha-hydroxyethyl)-TPP:[dihydrolipoyllysine-residue acetyltransferase]-lipoyllysine acetyltransferase (arm_RXN-12508)
   2-(alpha-hydroxyethyl)thiamine diphosphate [cytoplasm] + Pyruvate-dehydrogenase-lipoate [cytoplasm] -> pmet_RXN-12508 [0]
   Genes: KAI7835873.1 and KAI7836675.1 and KAI7839908.1 and KAI7846180.1

3. D-glyceraldehyde-3-phosphate:NADP+ oxidoreductase (phosphorylating) (R01063_r)
   3-phospho-D-glyceroyl phosphate + NADPH + H+ -> phosphoric acid + NADP+ + D-glyceraldehyde 3-phosphate  (cytoplasm)
   Genes: KAI7839438.1 or KAI7837751.1

4. beta-D-fructose-1,6-bisphosphate D-glyceraldehyde-3-phosphate-lyase (glycerone-phosphate-forming) (R01070_r)
   glycerone phosphate + D-glyceraldehyde 3-phosphate -> beta-D-Fructose 1,6-bisphosphate  (cytoplasm)
   Genes: KAI7844816.1 or KAI7838012.1 or KAI7840511.1 or KAI7838013.1 or KAI7840764.1

5. ATP:D-fructose-6-phosphate 1-phosphotransferase (R04779_r)
   beta-D-Fructose 1,6-bisphosphate + ADP -> beta-D-Fructose 6-phosphate + ATP  (cytoplasm)
   Genes: KAI7842609.1 or KAI7838960.1 or KAI7843877.1 or KAI7844542.1 or KAI7839314.1 or KAI7839309.1

6. diphosphate:beta-D-fructose-6-phosphate 1-phosphotransferase (R02073)
   beta-D-Fructose 6-phosphate + diphosphate -> beta-D-Fructose 1,6-bisphosphate + phosphoric acid  (cytoplasm)
   Genes: KAI7839314.1 or KAI7839309.1

7. beta-D-Fructose 1,6-bisphosphate 1-phosphohydrolase (R04780)
   beta-D-Fructose 1,6-bisphosphate + H2O -> beta-D-Fructose 6-phosphate + phosphoric acid  (cytoplasm)
   Genes: KAI7839213.1 and KAI7842573.1 Closed in the default model.

8. alpha-D-Glucose 6-phosphate ketol-isomerase (R02740_r)
   beta-D-Fructose 6-phosphate -> alpha-D-glucose 6-phosphate  (cytoplasm)
   Genes: KAI7835527.1 and KAI7837397.1

9. D-glucose 6-phosphate 1-epimerase (arm_GLUCOSE-6-PHOSPHATE-1-EPIMERASE-RXN), EC 5.1.3.15
   alpha-D-glucose 6-phosphate [cytoplasm] -> pmet_GLUCOSE-6-PHOSPHATE-1-EPIMERASE-RXN [0]
   Genes: KAI7838814.1 or KAI7846343.1

10. R00755_chloroplast (R00755)
   thiamine diphosphate + ACETALD -> 2-(alpha-Hydroxyethyl)thiamine diphosphate  (chloroplast)
   Genes: KAI7841502.1 or KAI7842955.1 or KAI7842956.1 or KAI7842957.1 Closed in the default model.

11. beta-D-Glucose 6-phosphate ketol-isomerase (R03321)
   beta-D-glucose 6-phosphate -> beta-D-Fructose 6-phosphate  (cytoplasm)
   Genes: KAI7835527.1 and KAI7837397.1 Closed in the default model.

12. D-Glyceraldehyde-3-phosphate:NADP+ oxidoreductase(phosphorylating) (R01063No1)
   4.11357e-06 prot_KAI7839438.1 + pmet_R01063 ->  (0)

13. D-Glyceraldehyde-3-phosphate:NADP+ oxidoreductase(phosphorylating) (R01063No2)
   6.93046e-06 prot_KAI7837751.1 + pmet_R01063 ->  (0)

14. D-Glyceraldehyde-3-phosphate:NADP+ oxidoreductase(phosphorylating) (R01063_bNo1)
   6.2637e-06 prot_KAI7839438.1 [0] + pmet_R01063 [boundary] ->

15. D-Glyceraldehyde-3-phosphate:NADP+ oxidoreductase(phosphorylating) (R01063_bNo2)
   7.79604e-06 prot_KAI7837751.1 [0] + pmet_R01063 [boundary] ->

16. enzyme N6-(dihydrolipoyl)lysine:NAD+ oxidoreductase (R07618No1)
   4.5146e-06 prot_KAI7835395.1 + pmet_R07618 ->  (0)

17. enzyme N6-(dihydrolipoyl)lysine:NAD+ oxidoreductase (R07618No2)
   7.07929e-06 prot_KAI7839906.1 + pmet_R07618 ->  (0)

18. enzyme N6-(dihydrolipoyl)lysine:NAD+ oxidoreductase (R07618_bNo1)
   3.89024e-06 prot_KAI7835395.1 [0] + pmet_R07618 [boundary] ->

19. enzyme N6-(dihydrolipoyl)lysine:NAD+ oxidoreductase (R07618_bNo2)
   6.87166e-06 prot_KAI7839906.1 [0] + pmet_R07618 [boundary] ->

Genes: KAI7838814.1, KAI7846343.1, KAI7835873.1, KAI7836675.1, KAI7837666.1, KAI7837667.1, KAI7839908.1, KAI7844557.1, KAI7846180.1, KAI7841502.1, KAI7842955.1, KAI7842956.1, KAI7842957.1, KAI7839314.1, KAI7839309.1, KAI7839438.1, KAI7837751.1, KAI7844816.1, KAI7838012.1, KAI7840511.1, KAI7838013.1, KAI7840764.1, KAI7835527.1, KAI7837397.1, KAI7842609.1, KAI7838960.1, KAI7843877.1, KAI7844542.1, KAI7839213.1, KAI7842573.1